# Protein homeostasis > proteolysis > cysteine-type peptidase activities > C1-class protease (Papain)

Organism: Aegilops tauschii
Source: MapMan bin assignment (PLAZA 5.0)

Genes assigned to this bin (32):
AET1Gv20056700, AET1Gv20556500, AET2Gv20100800, AET2Gv20128400, AET2Gv20615900, AET2Gv21126300, AET2Gv21193000, AET2Gv21195400, AET2Gv21196300, AET2Gv21263100, AET3Gv20783700, AET3Gv20785800, AET4Gv20073900, AET4Gv20074000, AET4Gv20129100, AET4Gv20157000, AET5Gv20185200, AET5Gv20367100, AET5Gv20370900, AET5Gv20513600, AET5Gv20642500, AET5Gv20750100, AET5Gv20910300, AET6Gv20394700, AET6Gv20858500,
AET6Gv20858800, AET6Gv20859800, AET6Gv20859900, AET6Gv20860200, AET7Gv20546600, AET7Gv20647700, AET7Gv21184300

Identifier: 19.4.1.1
Parent bin: Protein homeostasis > proteolysis > cysteine-type peptidase activities
